Naphthalene degradation - Bradyrhizobium ottawaense
KEGG pathway bot00626
Organism: Bradyrhizobium ottawaense (Prokaryotes > Bacteria > Alphaproteobacteria > Bradyrhizobium)
Derived from the reference map by orthology, which does not show that the pathway is active here.
Class: Metabolism > Xenobiotics biodegradation and metabolism

## Reactions
- 1-Hydroxymethylnaphthalene => 1-Naphthaldehyde. 1-Hydroxymethylnaphthalene + NAD+ <=> 1-Naphthaldehyde + NADH + H+ (R06917, EC 1.1.1.1). Catalysed by S-(hydroxymethyl)glutathione dehydrogenase / alcohol dehydrogenase: CIT37_07155, CIT37_23155, CIT37_08235; alcohol dehydrogenase, propanol-preferring: adhP (CIT37_26065), CIT37_39680, CIT37_33550.
- (2-Naphthyl)methanol => 2-Naphthaldehyde. (2-Naphthyl)methanol + NAD+ <=> 2-Naphthaldehyde + NADH + H+ (R06927, EC 1.1.1.1). Catalysed by S-(hydroxymethyl)glutathione dehydrogenase / alcohol dehydrogenase: CIT37_07155, CIT37_23155, CIT37_08235; alcohol dehydrogenase, propanol-preferring: adhP, CIT37_39680, CIT37_33550.
